Fatty acid biosynthesis in Pseudoroseicyclus aestuarii

Class: Lipid metabolism. Proteins placed by automatic annotation (unreviewed entries).

Member: enoyl-[acyl-carrier-protein] reductase (NADH) (EC 1.3.1.9). Genes: DFP88_103497 (A0A318SQH1), DFP88_10666 (A0A318T4D8)
  a 2,3-saturated acyl-[ACP] + NAD(+) = a (2E)-enoyl-[ACP] + NADH + H(+) [RHEA:10240]
Member: beta-ketoacyl-[acyl-carrier-protein] synthase III (EC 2.3.1.180). Genes: fabH (DFP88_103362, A0A318SUE8)
  malonyl-[ACP] + acetyl-CoA + H(+) = 3-oxobutanoyl-[ACP] + CO2 + CoA [RHEA:12080]
Member: 3-hydroxyacyl-[acyl-carrier-protein] dehydratase (EC 4.2.1.59). Genes: DFP88_103495 (A0A318T6U3)
  a (3R)-hydroxyacyl-[ACP] = a (2E)-enoyl-[ACP] + H2O [RHEA:13097]
Member: 3-oxoacyl-[acyl-carrier-protein] reductase (EC 1.1.1.100). Genes: DFP88_101616 (A0A318SWQ8)
  a (3R)-hydroxyacyl-[ACP] + NADP(+) = a 3-oxoacyl-[ACP] + NADPH + H(+) [RHEA:17397]
Member: beta-ketoacyl-[acyl-carrier-protein] synthase I (EC 2.3.1.41); beta-ketoacyl-[acyl-carrier-protein] synthase II (EC 2.3.1.179). Genes: DFP88_101440 (A0A318TBQ7)
  a fatty acyl-[ACP] + malonyl-[ACP] + H(+) = a 3-oxoacyl-[ACP] + holo-[ACP] + CO2 [RHEA:22836]
  (9Z)-hexadecenoyl-[ACP] + malonyl-[ACP] + H(+) = 3-oxo-(11Z)-octadecenoyl-[ACP] + holo-[ACP] + CO2 [RHEA:55040]
Other members. Genes: acpP (DFP88_101618, A0A318T686), DFP88_101703 (A0A318TCJ5)
